pyridoxal 5'-phosphate biosynthesis II

Organism: Streptococcus pneumoniae TIGR4
Source: SPNE170187Cyc 17.0 (computationally predicted pathway/genome database)

Identifier: PWY-6466
Synonyms: vitamin B6 biosynthesis
Pathway class: Vitamin B6 Biosynthesis
Linked pathways: D-glyceraldehyde 3-phosphate -> Glycolysis; D-ribose 5-phosphate -> pentose phosphate pathway (non-oxidative branch); L-glutamine -> glutamine biosynthesis I
Evidence: computational

Reactions in order:
1. D-ribose 5-phosphate + D-glyceraldehyde 3-phosphate + L-glutamine => H+ + pyridoxal 5'-phosphate + L-glutamate + phosphate + 3 H2O (EC 4.3.3.6; RXN-11322)
   enzyme: pyridoxal biosynthesis lyase PdxS, encoded by SP_1468; located in cytoplasm

Genes (1): SP_1468
